GMP biosynthesis in Hoylesella loescheii DSM 19665 = JCM 12249 = ATCC 15930

Class: Purine metabolism. Proteins placed by automatic annotation (unreviewed entries).

Sub-pathway: GMP from XMP (L-Gln route)
Step 1 of 1: GMP synthase (glutamine-hydrolyzing) (EC 6.3.5.2). Genes: guaA (HMPREF1991_00295, A0A069QM15)
  XMP + L-glutamine + ATP + H2O = GMP + L-glutamate + AMP + diphosphate + 2 H(+) [RHEA:11680]
